Selenocompound metabolism - Harmonia axyridis (harlequin ladybird)
KEGG pathway haxr00450
Organism: Harmonia axyridis (harlequin ladybird) (Eukaryotes > Animals > Insects > Coleoptera)
Projected from a reference pathway through KEGG orthologs, so not all of it need apply to this organism.
Only part of this genome's gene assignments is listed here.
Class: Metabolism > Metabolism of other amino acids

Reactions:
Hydrogen selenide => Selenophosphoric acid. ATP + Hydrogen selenide + H2O <=> AMP + Selenophosphoric acid + Orthophosphate (R03595, EC 2.7.9.3). Catalysed by selenide, water dikinase: Sps1 (123671070).
Selenate => Adenylyl selenate. ATP + Selenate <=> Diphosphate + Adenylyl selenate (R04929, EC 2.7.7.4). Catalysed by 3'-phosphoadenosine 5'-phosphosulfate synthase: 123673040.
Se-Methyl-L-selenocysteine => Methaneselenol. Se-Methyl-L-selenocysteine + H2O <=> Pyruvate + Ammonia + Methaneselenol (R09366, EC 4.4.1.13). Catalysed by kynurenine---oxoglutarate transaminase / cysteine-S-conjugate beta-lyase / glutamine---phenylpyruvate transaminase: 123672105, 123673491, 123679898.
Se-Methyl-L-selenocysteine => Methylselenopyruvate. Se-Methyl-L-selenocysteine + 4-Methylthio-2-oxobutanoic acid <=> Methylselenopyruvate + L-Methionine (R09373, EC 2.6.1.-). Catalysed by kynurenine---oxoglutarate transaminase / cysteine-S-conjugate beta-lyase / glutamine---phenylpyruvate transaminase: 123672105, 123673491, 123679898.
L-Selenocystathionine => Selenohomocysteine. L-Selenocystathionine + H2O <=> Selenohomocysteine + Ammonia + Pyruvate (R04941, EC 4.4.1.13). Catalysed by kynurenine---oxoglutarate transaminase / cysteine-S-conjugate beta-lyase / glutamine---phenylpyruvate transaminase: 123672105, 123673491, 123679898.
Selenite => Hydrogen selenide. Hydrogen selenide + 3 NADP+ + 3 H2O <=> Selenite + 3 NADPH + 5 H+ (R03596, EC 1.8.1.9). Catalysed by thioredoxin reductase (NADPH): Trxr1 (123680952).
Methylselenic acid => Methaneselenol. 2 NADPH + 2 H+ + Methylselenic acid <=> 2 NADP+ + 2 H2O + Methaneselenol (R09372, EC 1.8.1.9). Catalysed by thioredoxin reductase (NADPH): Trxr1.
